Mycobactin biosynthesis in Micromonospora endolithica

Class: Siderophore biosynthesis. Proteins placed by automatic annotation (unreviewed entries).

Other members. Genes: D7223_13515 (A0A3A9ZH37), D7223_13485 (A0A3A9ZI02)
